Organism: Ornatilinea apprima. Proteins placed by automatic annotation (unreviewed entries).

Sub-pathway: protein N(6)-(lipoyl)lysine from lipoate
Step 1 of 2: lipoate--protein ligase (EC 6.3.1.20). Genes: ADN00_05135 (A0A0P6XG44)
  L-lysyl-[lipoyl-carrier protein] + (R)-lipoate + ATP = N(6)-[(R)-lipoyl]-L-lysyl-[lipoyl-carrier protein] + AMP + diphosphate + H(+) [RHEA:49288]

Pathway: protein lipoylation via exogenous pathway (protein modification) in Ornatilinea apprima.
